MapMan bin: Carbohydrate metabolism > oxidative pentose phosphate pathway > non-oxidative phase > ribose 5-phosphate isomerase
Species: Solanum lycopersicum
Database: MapMan bin assignment (PLAZA 5.0)
Identifier: 3.9.2.1
Parent bin: Carbohydrate metabolism > oxidative pentose phosphate pathway > non-oxidative phase

Genes assigned to this bin (2):
- LOC101264255 (probable ribose-5-phosphate isomerase 3, chloroplastic)
- Solyc05g008370.2
